Fructose catabolism

Organism: Dictyostelium discoideum
Source: Reactome R-DDI-70350; GO: obsolete fructose catabolic process to hydroxyacetone phosphate and glyceraldehyde-3-phosphate (GO:0061624)

Inferred computationally, by protein orthology, from the curated human pathway; names of forms and residue numbers follow that pathway's proteins.

Evidence (PubMed): 5823111, 8213607

Parent pathway: Fructose metabolism

Steps in order:

Step 1. KHK dimer phosphorylates Fru to Fru 1-P
Reaction: beta-D-Fru + ATP -> beta-D-Fru 1-P + ADP + H+
Compartment: cytosol
Catalyst: KHK dimer, ketohexokinase activity (EC 2.7.1.3)
Activators (+): K+
Inhibited by: ADP
Where:
  beta-D-Fru = beta-D-fructofuranose
  beta-D-Fru 1-P = beta-D-fructofuranose 1-phosphate(2-)
  KHK dimer = complex of 2 KHK (DDB_G0292440)
Evidence (PubMed): 7833921, 16266770, 22371574, 12941785, 19237742, 20841500
Next: step 2

Step 2. ALDOB tetramer cleaves Fru-1-P to GA and DHAP
Reaction: beta-D-Fru 1-P -> GA + DHAP
Compartment: cytosol
Catalyst: ALDOB tetramer, fructose-1-phosphate aldolase activity
Where:
  GA = D-glyceraldehyde
  DHAP = glycerone phosphate(2-)
  ALDOB tetramer = complex of 4 ALDOB (fba)
Evidence (PubMed): 11679716, 5777313, 5353106, 13093749, 9610797, 805723, 8535439
Next: step 4, step 3
Leads on, in another pathway, to: TPI1 dimer isomerizes DHAP to GA3P (in Glycolysis)

Step 3. ATP + D-glyceraldehyde => ADP + D-glyceraldehyde 3-phosphate
Reaction: GA + ATP -> GA3P + ADP
Compartment: cytosol
Catalyst: TKFC:2Mg2+ dimer, triokinase activity (EC 2.7.1.28)
Where:
  GA3P = D-glyceraldehyde 3-phosphate(2-)
  TKFC:2Mg2+ dimer = complex of 2 TKFC (dhak), 4 Mg2+
Evidence (PubMed): 22098443, 4688871, 16289032, 13093749, 24569995, 24289155
Leads on, in another pathway, to: GADPH tetramer dehydrogenates GA3P (in Glycolysis)

Step 4. ALDH1A1 oxidises GA to DGA
Reaction: H2O + NAD + GA -> NADH + DGA + 2 H+
Compartment: cytosol
Catalyst: ALDH1A1 tetramer, aldehyde dehydrogenase (NAD+) activity (EC 1.2.1.3)
Where:
  DGA = D-glycerate
  ALDH1A1 tetramer = complex of 4 Homologues of ALDH1A1
  Homologues of ALDH1A1 = any of ALDH1A1 (DDB_G0290537), ALDH1A1 (DDB_G0290535), hydA(2-501), ALDH1A1 (DDB_G0288521)
Evidence (PubMed): 23444097

Members (7): DDB_G0288521, DDB_G0290535, DDB_G0290537, DDB_G0292440, dhak, fba, hydA